# Nphp3
Organism: Rattus norvegicus (translated from human by orthology)
Identifier: D4A1W7

Regulation collected from pathway and interaction resources:
- Binding partners, no direction known: Nphp1 [HPRD, SPIKE; PMID 12872122, 16713569]; Unc119 [HINT, IntAct, Lit-BM-17; PMID 27481943, 33961781, 22960633, 26186194, 27173435]